L-lysine biosynthesis V in Laminaria digitata
Subsystem of phaeogem Laminaria digitata MALE, a genome-scale metabolic model of Laminaria digitata. It holds 4 reactions and 5 genes.

1. L-2-Aminoadipate:2-oxoglutarate aminotransferase
   L-2-aminoadipate + 2-oxoglutarate <-> L-glutamate + 2-oxoadipate  (cytosol)
   Genes: L_digitata_M_contig64390_1_1

2. 2-Hydroxybutane-1,2,4-tricarboxylate 2-oxoglutarate-lyase
   2-oxoglutarate + H2O + acetyl-CoA <-> H+ + (2R)-homocitrate + coenzyme A  (cytosol)
   Genes: L_digitata_M_contig75623_2_1

3. 2-Hydroxybutane-1,2,4-tricarboxylate hydro-lyase
   (2R)-homocitrate -> cis-homoaconitate + H2O  (cytosol)

4. Homoisocitrate hydro-lyase
   cis-homoaconitate + H2O -> (1R,2S)-homoisocitrate  (cytosol)
   Genes: L_digitata_M_contig128399_1_1 and L_digitata_M_contig4925_1_1 and L_digitata_M_contig139077_2_1